Clusters of the STRING functional association network
Organism: Amycolatopsis mediterranei S699

Mixed, incl. KipI family, and Allophanate hydrolase subunit 2: RAM_46235, RAM_RS45385, RAM_RS45390, RAM_RS45395, RAM_RS45400
Mixed, incl. LSM domain superfamily, and Oxygen carrier activity: RAM_RS12105, Dcp, RAM_RS34300, GlbN-3, RAM_RS43915, RAM_RS43920, pcp
Mixed, incl. Nickel cation binding, and Atrazine degradation: AmiE-3, uca, RAM_RS13285, RAM_RS13290, RAM_RS13295, RAM_RS13300, RAM_RS19005, RAM_RS19010, RAM_RS19015, RAM_RS19020, HypF, HypB, hypA, HypE, HypD, HypC, RAM_RS19055, RAM_RS19060, RAM_RS19065, RAM_RS19070, RAM_RS19075, RAM_RS19080, RAM_RS19085, RAM_RS19095, AmiE-5, RAM_RS32340, RAM_RS34385, ureD, ureG, UreF, ureC, ureB, ureA, NixA
Mixed, incl. Ferredoxin hydrogenase activity, and ATPase complex: RAM_RS19010, HypF, HypB, hypA, HypE, HypD, HypC, RAM_RS19055, RAM_RS19060, RAM_RS19065, RAM_RS19070, RAM_RS19075, RAM_RS19080, RAM_RS19085, RAM_RS19095
Mixed, incl. Ferredoxin hydrogenase activity, and ATPase complex: RAM_RS19010, HypF, HypB, hypA, HypE, HypD, HypC, RAM_RS19055, RAM_RS19080, RAM_RS19085
Mixed, incl. Nickel, and ATPase complex: HypB, hypA, HypE, HypD, HypC
Mixed, incl. NifU-like domain, and HupF/HypC family: RAM_RS19060, RAM_RS19065, RAM_RS19070, RAM_RS19075, RAM_RS19095
Mixed, incl. Nickel cation binding, and Atrazine degradation: AmiE-3, uca, RAM_RS13285, RAM_RS13290, RAM_RS13295, RAM_RS13300, AmiE-5, RAM_RS32340, RAM_RS34385, ureD, ureG, UreF, ureC, ureB, ureA, NixA
Nickel cation binding: ureD, ureG, UreF, ureC, ureB, ureA
Domain of unknown function DUF1989, and Atrazine degradation: AmiE-3, uca, RAM_RS13285, RAM_RS13290, RAM_RS13300
Mixed, incl. Aldo/keto reductase family, and Aldehyde biosynthetic process: PdxH, RAM_RS01445, RAM_RS01450, RAM_RS02340, RAM_RS02345, RAM_RS06775, RAM_RS07305, RAM_RS11050, RAM_RS11055, RAM_RS15505, RAM_RS18740, RAM_RS18745, RAM_RS18750, pdxT, pdxS, RAM_RS28935, RAM_RS28940, RAM_RS28945, RAM_RS28950, RAM_RS28955, RAM_RS28960, RAM_RS28965, RAM_RS28970, RAM_RS28975, RAM_RS29665, RAM_RS32495, RAM_RS33355, RAM_RS34065, RAM_RS34070, AraJ-6, RAM_RS34080, RAM_RS37670, RAM_RS38395, RAM_RS38745, RAM_RS38750, RAM_RS38755, RAM_RS38760, RAM_RS40935, RAM_RS40940, RAM_RS42000, pdxH, RAM_RS45865, RAM_RS45870
Aldo/keto reductase family, and Aldehyde biosynthetic process: PdxH, RAM_RS01445, RAM_RS01450, RAM_RS02340, RAM_RS02345, RAM_RS07305, RAM_RS11050, RAM_RS11055, RAM_RS15505, pdxT, pdxS, RAM_RS29665, RAM_RS32495, RAM_RS33355, RAM_RS34065, RAM_RS34070, AraJ-6, RAM_RS34080, RAM_RS37670, RAM_RS38395, RAM_RS38745, RAM_RS38750, RAM_RS38755, RAM_RS38760, RAM_RS40935, RAM_RS40940, RAM_RS42000, pdxH, RAM_RS45865, RAM_RS45870
Aldo/keto reductase family, and Aldehyde biosynthetic process: PdxH, RAM_RS01445, RAM_RS01450, RAM_RS02340, RAM_RS02345, RAM_RS07305, RAM_RS11050, RAM_RS11055, RAM_RS15505, pdxT, pdxS, RAM_RS29665, RAM_RS32495, RAM_RS33355, RAM_RS37670, RAM_RS40935, RAM_RS40940, RAM_RS42000, pdxH, RAM_RS45865, RAM_RS45870
Aldo/keto reductase family, and Luciferase-like, F420-dependent oxidoreductase, MSMEG4141, predicted: RAM_RS01445, RAM_RS01450, RAM_RS07305, RAM_RS11050, RAM_RS11055, RAM_RS15505, RAM_RS29665, RAM_RS32495, RAM_RS37670, RAM_RS42000, RAM_RS45865, RAM_RS45870
Aldo/keto reductase family: RAM_RS07305, RAM_RS15505, RAM_RS29665, RAM_RS32495, RAM_RS37670, RAM_RS42000
Aldehyde biosynthetic process: PdxH, pdxT, pdxS, RAM_RS33355, pdxH
Mixed, incl. ThuA-like domain, and Aldo/keto reductase, conserved site: RAM_RS34065, RAM_RS34070, AraJ-6, RAM_RS34080, RAM_RS38395
Mixed, incl. Acylglycerol catabolic process, and Glycosyl hydrolases family 18 (GH18) active site: RAM_RS13510, RAM_RS15240, Atl, RAM_RS34945, RAM_RS34950
Mostly uncharacterized, incl. Aldo-keto reductase (NADP) activity, and Aldo/keto reductase, conserved site: RAM_RS06775, RAM_RS18740, RAM_RS18745, RAM_RS18750, RAM_RS28935, RAM_RS28940, RAM_RS28945, RAM_RS28950, RAM_RS28955, RAM_RS28960, RAM_RS28965, RAM_RS28970, RAM_RS28975
Mixed, incl. Aldo/keto reductase, conserved site, and Hydroxynitrile lyase-like, cupin domain: RAM_RS28955, RAM_RS28960, RAM_RS28965, RAM_RS28970, RAM_RS28975
Mostly uncharacterized, incl. OsmC/Ohr family, and DSBA-like thioredoxin domain: RAM_RS04590, RAM_RS04600, PaaG-4, RAM_RS10195, ArsC-2, OsmC, RAM_RS14845, soxR, RAM_RS15170, RAM_RS25655, mgrA, RAM_RS26035, RAM_RS27055, OsmY, RAM_RS31505, RAM_RS31510, RAM_RS32945, RAM_RS34105, PfpI, RAM_RS34360, RAM_RS36465, RAM_RS37065, RAM_RS37645, RAM_RS37730, RAM_RS42890, Dps, RAM_RS44665, RAM_RS49815, mug, RAM_RS46300, RAM_RS46305
Mixed, incl. OsmC/Ohr family, and Oxidoreductase activity, acting on metal ions: RAM_RS04590, RAM_RS04600, OsmC, RAM_RS14845, RAM_RS25655, RAM_RS27055, OsmY, RAM_RS31505, RAM_RS31510, RAM_RS32945, RAM_RS34105, PfpI, RAM_RS37065, RAM_RS37645, RAM_RS42890, Dps, RAM_RS44665, RAM_RS49815, mug, RAM_RS46300, RAM_RS46305
Mixed, incl. OsmC/Ohr family, and Oxidoreductase activity, acting on metal ions: OsmC, RAM_RS14845, RAM_RS25655, RAM_RS27055, OsmY, RAM_RS31505, RAM_RS31510, RAM_RS32945, RAM_RS37065, RAM_RS37645, RAM_RS42890, Dps, RAM_RS44665
Mixed, incl. Organic hydroperoxide resistance protein famiy, and BON domain: RAM_RS25655, OsmY, RAM_RS32945, RAM_RS37065, RAM_RS37645, RAM_RS42890, Dps, RAM_RS44665
Mixed, incl. DSBA-like thioredoxin domain, and Redox-sensitive transcriptional activator SoxR: PaaG-4, RAM_RS10195, ArsC-2, soxR, RAM_RS15170, mgrA, RAM_RS26035, RAM_RS34360, RAM_RS36465, RAM_RS37730
DSBA-like thioredoxin domain, and Thioredoxin-like superfamily: PaaG-4, RAM_RS10195, ArsC-2, RAM_RS36465, RAM_RS37730
Mixed, incl. Zinc-binding dehydrogenase, and MmyB-like transcription regulator ligand binding: RAM_RS07195, Qor-2, RAM_RS07370, RAM_RS08360, RAM_RS08365, mnmA, RAM_RS10165, RAM_RS10170, RAM_RS10175, RAM_RS15280, RAM_RS15680, RAM_RS15685, Qor-5, Qor-6, RAM_RS18085, Qor-7, Qor-8, RAM_RS19175, RAM_RS19740, RAM_RS19745, Qor-9, RAM_RS19755, RpoE-29, Qor-10, Qor-11, RAM_RS22185, Qor-12, RAM_RS49630, RAM_RS51115, RAM_RS23345, Qor-13, RAM_RS24960, RAM_RS24965, RAM_RS24970, RAM_RS26000, RAM_RS26005, RAM_RS26015, RAM_RS26020, RAM_RS33450, HemN-2, RAM_RS33460, RAM_RS33535, RAM_RS35980, Qor-17, RAM_RS37750, RAM_RS37755, RAM_RS39285, RAM_RS39295, RAM_RS39300, Qor-18, RAM_RS41390, Qor-19, Qor-20, RAM_RS48265, RAM_RS46430, RAM_RS46435
Mixed, incl. Zinc-binding dehydrogenase, and MmyB-like transcription regulator ligand binding: RAM_RS07195, Qor-2, RAM_RS07370, RAM_RS08360, RAM_RS08365, mnmA, RAM_RS10165, RAM_RS10170, RAM_RS10175, RAM_RS15280, RAM_RS15680, RAM_RS15685, Qor-5, Qor-6, RAM_RS18085, Qor-7, Qor-8, RAM_RS19175, Qor-10, Qor-11, RAM_RS22185, Qor-12, RAM_RS49630, RAM_RS51115, RAM_RS23345, Qor-13, RAM_RS24960, RAM_RS24965, RAM_RS24970, RAM_RS26000, RAM_RS26005, RAM_RS26015, RAM_RS26020, RAM_RS33450, HemN-2, RAM_RS33460, RAM_RS33535, RAM_RS35980, Qor-17, RAM_RS37750, RAM_RS37755, RAM_RS39285, RAM_RS39295, RAM_RS39300, Qor-18, RAM_RS41390, Qor-19, Qor-20, RAM_RS48265, RAM_RS46430, RAM_RS46435
Zinc-binding dehydrogenase, and Tetracycline transcriptional regulator, TetR: RAM_RS07195, Qor-2, RAM_RS07370, RAM_RS08360, RAM_RS08365, mnmA, RAM_RS10165, RAM_RS10170, RAM_RS10175, RAM_RS15280, RAM_RS15680, RAM_RS15685, Qor-5, Qor-6, RAM_RS18085, Qor-7, Qor-8, RAM_RS19175, Qor-10, Qor-11, RAM_RS22185, Qor-12, RAM_RS49630, RAM_RS51115, RAM_RS23345, Qor-13, RAM_RS33535, RAM_RS35980, Qor-17, RAM_RS37750, RAM_RS37755, RAM_RS39285, RAM_RS39295, RAM_RS39300, Qor-18, Qor-19, Qor-20, RAM_RS48265, RAM_RS46430, RAM_RS46435
Zinc-binding dehydrogenase, and Tetracycline transcriptional regulator, TetR: RAM_RS07195, Qor-2, RAM_RS07370, RAM_RS08360, RAM_RS08365, mnmA, RAM_RS15280, RAM_RS15680, RAM_RS15685, Qor-5, Qor-6, RAM_RS18085, Qor-7, Qor-8, RAM_RS19175, Qor-10, Qor-11, RAM_RS22185, RAM_RS23345, Qor-13, RAM_RS33535, RAM_RS35980, Qor-17, RAM_RS37750, RAM_RS37755, RAM_RS39285, RAM_RS39295, RAM_RS39300, Qor-18, Qor-19, Qor-20, RAM_RS48265, RAM_RS46430, RAM_RS46435
Zinc-binding dehydrogenase, and mRNA catabolic process: RAM_RS07195, Qor-2, RAM_RS07370, RAM_RS08360, RAM_RS08365, mnmA, RAM_RS15280, RAM_RS15680, RAM_RS15685, Qor-5, Qor-6, RAM_RS18085, Qor-7, Qor-8, RAM_RS19175, Qor-10, Qor-11, RAM_RS22185, RAM_RS23345, Qor-13, RAM_RS33535, RAM_RS35980, Qor-18, Qor-19, Qor-20, RAM_RS48265, RAM_RS46430, RAM_RS46435
Zinc-binding dehydrogenase: RAM_RS07195, Qor-2, RAM_RS07370, RAM_RS15280, RAM_RS15680, RAM_RS15685, Qor-5, Qor-6, RAM_RS18085, Qor-7, Qor-8, RAM_RS19175, Qor-10, RAM_RS23345, Qor-13, RAM_RS33535, RAM_RS35980, Qor-18, Qor-19, Qor-20, RAM_RS48265, RAM_RS46430, RAM_RS46435
Zinc-binding dehydrogenase: RAM_RS07195, Qor-2, RAM_RS07370, RAM_RS15280, Qor-5, Qor-6, RAM_RS18085, Qor-7, Qor-8, RAM_RS19175, Qor-10, RAM_RS23345, Qor-13, RAM_RS33535, RAM_RS35980, Qor-18, Qor-19
Zinc-binding dehydrogenase: RAM_RS07195, RAM_RS07370, Qor-6, RAM_RS18085, Qor-10, RAM_RS23345, RAM_RS35980, Qor-19
Quinone oxidoreductase/zeta-crystallin, conserved site, and Alcohol dehydrogenase-like, C-terminal: RAM_RS15280, Qor-5, Qor-7, RAM_RS19175, RAM_RS33535
Mixed, incl. Anaerobic coproporphyrinogen-III oxidase, and Lactone biosynthetic process: RAM_RS24960, RAM_RS24965, RAM_RS24970, RAM_RS33450, HemN-2, RAM_RS33460, RAM_RS41390
Mixed, incl. RNA polymerase sigma-G type, actinobacteria, and Alcohol dehydrogenase-like, C-terminal: RAM_RS19740, RAM_RS19745, Qor-9, RAM_RS19755, RpoE-29
Mostly uncharacterized, incl. Domain of unknown function (DUF305), and TrkA-C domain: RAM_RS50250, RAM_RS15155, RAM_RS21765, RAM_RS47565, RAM_RS21775, RAM_RS24385, RAM_RS24390, RAM_26205, RAM_RS30175, RAM_RS30180, RAM_RS30185, RAM_RS30190, CpbD-4, RAM_RS46125
Binding-protein-dependent transport system inner membrane component, and Bacterial extracellular solute-binding protein: RAM_RS03770, RAM_RS05455, RAM_RS05460, RAM_RS05465, RAM_RS05470, RAM_RS09350, RAM_RS09355, RAM_RS09360, RAM_RS09365, CebE, CebF, RAM_RS12320, RAM_RS16685, RAM_RS16690, RAM_RS16695, RAM_RS19675, RAM_RS19680, RAM_RS19685, RAM_RS20530, UgpA, RAM_RS20540, RAM_RS20545, YicI, RAM_RS21820, RAM_RS21825, RAM_RS21830, RAM_RS21910, RAM_RS21915, RAM_RS21920, RAM_RS22630, RAM_RS22635, RAM_RS22640, RAM_RS24020, RAM_RS24025, RAM_RS24035, RAM_RS25295, RAM_RS25300, RAM_RS25305, CebE-2, CebE-3, CebF-2, CebG, RAM_RS28980, RAM_RS28990, MsmF, RAM_RS30520, RAM_RS30525, RAM_RS30530, RAM_RS37705, RAM_RS37710, RAM_RS37715, RAM_RS37720, CebG-2, CebF-3, CebE-4, RAM_RS42335, RAM_RS42340, RAM_RS42345
Binding-protein-dependent transport system inner membrane component, and Bacterial extracellular solute-binding protein: RAM_RS03770, RAM_RS05455, RAM_RS05460, RAM_RS05465, RAM_RS05470, RAM_RS09350, RAM_RS09355, RAM_RS09360, RAM_RS09365, CebE, CebF, RAM_RS12320, RAM_RS16685, RAM_RS16690, RAM_RS16695, RAM_RS19675, RAM_RS19680, RAM_RS19685, YicI, RAM_RS21820, RAM_RS21825, RAM_RS21830, RAM_RS21910, RAM_RS21915, RAM_RS21920, RAM_RS22630, RAM_RS22635, RAM_RS22640, RAM_RS24020, RAM_RS24025, RAM_RS24035, RAM_RS25295, RAM_RS25300, RAM_RS25305, CebE-2, CebE-3, CebF-2, CebG, RAM_RS28980, RAM_RS28990, MsmF, RAM_RS30520, RAM_RS30525, RAM_RS30530, CebG-2, CebF-3, CebE-4, RAM_RS42335, RAM_RS42340, RAM_RS42345
